Formation of TC-NER Pre-Incision Complex

Organism: Drosophila melanogaster
Source: Reactome R-DME-6781823

Inferred computationally, by protein orthology, from the curated human pathway; names of forms and residue numbers follow that pathway's proteins.

Part of: Transcription-Coupled Nucleotide Excision Repair (TC-NER)

PMID: 25154395, 12660172, 10944529, 8876179, 32152397, 22902626, 17290000, 16751180, 25435140, 8078911, 12208738, 22466610, 22466611

Steps, following the curated links (steps without a link are placed after those that make their inputs):

1. RNA Pol II initiates transcription from damaged DNA template
Reaction: TFIIH + RNA Polymerase II holoenzyme complex (unphosphorylated) + Distorted dsDNA => Damaged dsDNA with open transcription bubble:Hyperphosphorylated RNA Pol II:TFIIH
Compartment: nucleoplasm
Where:
  TFIIH = complex of ERCC3 (hay), Ssl1, Tfb1, Xpd, CAK, Tfb4, mrn, Tfb5
  CAK = complex of CDK7, CycH, Mat1
  RNA Polymerase II holoenzyme complex (unphosphorylated) = complex of POLR2G, POLR2J, POLR2B, POLR2K, POLR2E, POLR2I, POLR2L, POLR2H, POLR2C, POLR2F, POLR2A, POLR2D
  Damaged dsDNA with open transcription bubble:Hyperphosphorylated RNA Pol II:TFIIH = complex of TFIIH, RNA Polymerase II holoenzyme complex (hyperphosphorylated), Damaged dsDNA with open transcription bubble
  RNA Polymerase II holoenzyme complex (hyperphosphorylated) = complex of p-S2,S5(CTD)-POLR2A (Polr2A), POLR2G, POLR2J, POLR2B, POLR2E, POLR2K, POLR2I, POLR2L, POLR2H, POLR2F, POLR2C, POLR2D
  p-S2,S5(CTD)-POLR2A (Polr2A): with O-phospho-L-serine at 1843, O-phospho-L-serine at 1847, O-phospho-L-serine at 1850, O-phospho-L-serine at 1857, O-phospho-L-serine at 1861, O-phospho-L-serine at 1864, O-phospho-L-serine at 1868, O-phospho-L-serine at 1871, O-phospho-L-serine at 1875, O-phospho-L-serine at 1878, O-phospho-L-serine at 1882, O-phospho-L-serine at 1889, O-phospho-L-serine at 1892, O-phospho-L-serine at 1896, O-phospho-L-serine at 1899, O-phospho-L-serine at 1906, O-phospho-L-serine at 1910, O-phospho-L-serine at 1913, O-phospho-L-serine at 1917, O-phospho-L-serine at 1920, O-phospho-L-serine at 1924, O-phospho-L-serine at 1927, O-phospho-L-serine at 1931, O-phospho-L-serine at 1934
PMID: 17290000
Leads to: step 2

2. Active RNA Pol II complex transcribes lesion-containing DNA template
Reaction: ribonucleoside triphosphate + Damaged dsDNA with open transcription bubble:Hyperphosphorylated RNA Pol II:TFIIH => Hyperphosphorylated RNA Pol II:Damaged DNA template:nascent mRNA hybrid:TFIIH + PPi
Compartment: nucleoplasm
Catalysed by: Damaged dsDNA with open transcription bubble:Hyperphosphorylated RNA Pol II:TFIIH, DNA-directed RNA polymerase activity (EC 2.7.7.6)
Where:
  Hyperphosphorylated RNA Pol II:Damaged DNA template:nascent mRNA hybrid:TFIIH = complex of TFIIH, damaged DNA substrate:nascent mRNA hybrid, RNA Polymerase II holoenzyme complex (hyperphosphorylated)
PMID: 17290000

3. ERCC8 (CSA) binds stalled RNA Pol II
Reaction: ERCC8:DDB1:CUL4:RBX1:COP9 Signalosome + Hyperphosphorylated RNA Pol II:Damaged DNA template:nascent mRNA hybrid:TFIIH:ERCC6 => Hyperphosphorylated RNA Pol II:Damaged DNA template:nascent mRNA hybrid:TFIIH:ERCC6:ERCC8:DDB1:CUL4:RBX1 + COP9 signalosome
Compartment: nucleoplasm
Where:
  ERCC8:DDB1:CUL4:RBX1:COP9 Signalosome = complex of COP9 signalosome, ERCC8:DDB1:CUL4:RBX1
  COP9 signalosome = complex of CSN7, CSN4, alien, COPS5 (CSN5), CSN6, CSN1b, CSN8, CSN3
  ERCC8:DDB1:CUL4:RBX1 = complex of Ghost homologue of ERCC8, Cul4, RBX1 (Roc1a), pic
  Hyperphosphorylated RNA Pol II:Damaged DNA template:nascent mRNA hybrid:TFIIH:ERCC6 = complex of Hyperphosphorylated RNA Pol II:Damaged DNA template:nascent mRNA hybrid:TFIIH, Ghost homologue of ERCC6
  Hyperphosphorylated RNA Pol II:Damaged DNA template:nascent mRNA hybrid:TFIIH:ERCC6:ERCC8:DDB1:CUL4:RBX1 = complex of Hyperphosphorylated RNA Pol II:Damaged DNA template:nascent mRNA hybrid:TFIIH:ERCC6, ERCC8:DDB1:CUL4:RBX1
PMID: 32355176, 11782547, 12732143, 22118460
Leads to: step 4

4. ERCC8:DDB1:CUL4:RBX1 ubiquitinates ERCC6 and RNA Pol II
Reaction: Hyperphosphorylated RNA Pol II:Damaged DNA template:nascent mRNA hybrid:TFIIH:ERCC6:ERCC8:DDB1:CUL4:RBX1 + 2 Ubiquitin => Ubiquitinated,hyperphosphorylated RNA Pol II:Damaged DNA template:nascent mRNA hybrid:TFIIH:Ub:ERCC6:ERCC8:DDB1:CUL4:RBX1
Compartment: nucleoplasm
Catalysed by: Hyperphosphorylated RNA Pol II:Damaged DNA template:nascent mRNA hybrid:TFIIH:ERCC6:ERCC8:DDB1:CUL4:RBX1, ubiquitin protein ligase activity (active unit: ERCC8:DDB1:CUL4:RBX1) (EC 2.3.2.-)
Where:
  Ubiquitin = any of RpL40(1-76), Ubi-p5E(1-76), UBI-P63E 1, UBI-P63E 2, UBI-P63E 3, UBI-P63E 11 (RpS27A), RpS27A(77-152)
  Ubiquitinated,hyperphosphorylated RNA Pol II:Damaged DNA template:nascent mRNA hybrid:TFIIH:Ub:ERCC6:ERCC8:DDB1:CUL4:RBX1 = complex of Ubiquitinated,hyperphosphorylated RNA Pol II:Damaged DNA template:nascent mRNA hybrid:TFIIH:Ub:ERCC6, ERCC8:DDB1:CUL4:RBX1
  Ubiquitinated,hyperphosphorylated RNA Pol II:Damaged DNA template:nascent mRNA hybrid:TFIIH:Ub:ERCC6 = complex of Ubiquitinated,hyperphosphorylated RNA Pol II:Damaged DNA template:nascent mRNA hybrid:TFIIH, Ub:ERCC6
  Ubiquitinated,hyperphosphorylated RNA Pol II:Damaged DNA template:nascent mRNA hybrid:TFIIH = complex of TFIIH, damaged DNA substrate:nascent mRNA hybrid, Ubiquitinated RNA Polymerase II holoenzyme complex (hyperphosphorylated)
  Ubiquitinated RNA Polymerase II holoenzyme complex (hyperphosphorylated) = complex of POLR2J, POLR2B, POLR2E, POLR2I, POLR2H, POLR2F, POLR2C, Ubiquitin, POLR2G, POLR2K, phospho-Ub,p-S2,S5(CTD)-POLR2A (Polr2A), POLR2L, POLR2D
  phospho-Ub,p-S2,S5(CTD)-POLR2A (Polr2A): with O-phospho-L-serine at 1843, O-phospho-L-serine at 1847, ubiquitinylated lysine, O-phospho-L-serine at 1850, O-phospho-L-serine at 1857, O-phospho-L-serine at 1861, O-phospho-L-serine at 1864, O-phospho-L-serine at 1868, O-phospho-L-serine at 1871, O-phospho-L-serine at 1875, O-phospho-L-serine at 1878, O-phospho-L-serine at 1882, O-phospho-L-serine at 1889, O-phospho-L-serine at 1892, O-phospho-L-serine at 1896, O-phospho-L-serine at 1899, O-phospho-L-serine at 1906, O-phospho-L-serine at 1910, O-phospho-L-serine at 1913, O-phospho-L-serine at 1917, O-phospho-L-serine at 1920, O-phospho-L-serine at 1924, O-phospho-L-serine at 1927, O-phospho-L-serine at 1931, O-phospho-L-serine at 1934
  Ub:ERCC6 = complex of Ghost homologue of Ub-ERCC6, Ubiquitin
PMID: 8876179, 11904382, 16751180

5. UVSSA:USP7 deubiquitinates ERCC6
Reaction: Ubiquitinated,hyperphosphorylated RNA Pol II:Damaged DNA template:nascent mRNA hybrid:TFIIH:Ub:ERCC6:ERCC8:DDB1:CUL4:RBX1:UVSSA:USP7:XAB2 complex:XPA:TCEA1:HMGN1:EP300 + H2O => Ubiquitin + TC-NER pre-incision complex
Compartment: nucleoplasm
Catalysed by: Ubiquitinated,hyperphosphorylated RNA Pol II:Damaged DNA template:nascent mRNA hybrid:TFIIH:Ub:ERCC6:ERCC8:DDB1:CUL4:RBX1:UVSSA:USP7:XAB2 complex:XPA:TCEA1:HMGN1:EP300, cysteine-type deubiquitinase activity (EC 3.4.19.12)
Where:
  Ubiquitinated,hyperphosphorylated RNA Pol II:Damaged DNA template:nascent mRNA hybrid:TFIIH:Ub:ERCC6:ERCC8:DDB1:CUL4:RBX1:UVSSA:USP7:XAB2 complex:XPA:TCEA1:HMGN1:EP300 = complex of UVSSA:USP7, XAB2 complex, Ubiquitinated,hyperphosphorylated RNA Pol II:Damaged DNA template:nascent mRNA hybrid:TFIIH:Ub:ERCC6:ERCC8:DDB1:CUL4:RBX1, XPA (Xpac), TCEA1 (TfIIS)
  UVSSA:USP7 = complex of USP7, Ghost homologue of UVSSA
  XAB2 complex = complex of AQR (CG31368), Prp19, ZNF830 (CG11839), ISY1 (CG9667), fand, cyp33
  TC-NER pre-incision complex = complex of UVSSA:USP7, XAB2 complex, Ubiquitinated,hyperphosphorylated RNA Pol II:Damaged DNA template:nascent mRNA hybrid:TFIIH:ERCC6:ERCC8:DDB1:CUL4:RBX1, XPA (Xpac), TCEA1 (TfIIS)
  Ubiquitinated,hyperphosphorylated RNA Pol II:Damaged DNA template:nascent mRNA hybrid:TFIIH:ERCC6:ERCC8:DDB1:CUL4:RBX1 = complex of ERCC8:DDB1:CUL4:RBX1, Ubiquitinated,hyperphosphorylated RNA Pol II:Damaged DNA template:nascent mRNA hybrid:TFIIH:ERCC6
  Ubiquitinated,hyperphosphorylated RNA Pol II:Damaged DNA template:nascent mRNA hybrid:TFIIH:ERCC6 = complex of Ubiquitinated,hyperphosphorylated RNA Pol II:Damaged DNA template:nascent mRNA hybrid:TFIIH, Ghost homologue of ERCC6
PMID: 22902626, 22466610, 22466612, 22466611
Leads on, in another pathway, to: ERCC2-facilitated RNA Pol II backtracking in TC-NER (in Dual incision in TC-NER)

Members (46): CG11839, CG31368, CG9667, CSN1b, CSN3, CSN4, CSN5, CSN6, CSN7, CSN8, Cdk7, Cul4, CycH, Mat1, Polr2A, Polr2B, Polr2C, Polr2D, Polr2E, Polr2F, Polr2G, Polr2H, Polr2I, Polr2J, Polr2K, Polr2L, Prp19, Roc1a, RpL40, RpS27A, Ssl1, TfIIS, Tfb1, Tfb4, Tfb5, Ubi-p5E, Ubi-p63E, Usp7, Xpac, Xpd, alien, cyp33, fand, hay, mrn, pic